MapMan bin: RNA biosynthesis > DNA-dependent RNA polymerase (Pol) complexes > Pol I catalytic components
Species: Prasinoderma coloniale
Database: MapMan bin assignment (PLAZA 5.0)
Identifier: 15.1.1
Parent bin: RNA biosynthesis > DNA-dependent RNA polymerase (Pol) complexes
Child terms with annotated genes: RNA biosynthesis > DNA-dependent RNA polymerase (Pol) complexes > Pol I catalytic components > subunit 1 (1); RNA biosynthesis > DNA-dependent RNA polymerase (Pol) complexes > Pol I catalytic components > subunit 2 (1)

RNA biosynthesis > DNA-dependent RNA polymerase (Pol) complexes > Pol I catalytic components > subunit 1 (1):
PRCOL_00005406

RNA biosynthesis > DNA-dependent RNA polymerase (Pol) complexes > Pol I catalytic components > subunit 2 (1):
PRCOL_00002321
